Organism: Thermaerobacter subterraneus DSM 13965. Proteins placed by automatic annotation (unreviewed entries).

Sub-pathway: sulfite from sulfate
Step 1 of 3: sulfate adenylyltransferase (EC 2.7.7.4). Genes: sat (ThesuDRAFT_00527, K6QDN1)
  sulfate + ATP + H(+) = adenosine 5'-phosphosulfate + diphosphate [RHEA:18133]

Pathway: hydrogen sulfide biosynthesis (sulfur metabolism) in Thermaerobacter subterraneus DSM 13965.
